Subunit: KIF11
Organism: Homo sapiens

Predicted complexes listed under this subunit:
- KIF11, CBY2 [hu.MAP3]
- KIF11, MLF1 [hu.MAP3]
- KIF11, SAPCD2, CBY2 [hu.MAP2, hu.MAP3]